Organism: Secale cereale
Source: MapMan bin assignment (PLAZA 5.0)

Genes assigned to this bin (20):
GWHGASIY017089 GWHGASIY016334 GWHGASIY006061 GWHGASIY006063 GWHGASIY006057 GWHGASIY006059 GWHGASIY008612 GWHGASIY026471 GWHGASIY017185 GWHGASIY006007 GWHGASIY025267 GWHGASIY026472 GWHGASIY020816 GWHGASIY006060 GWHGASIY006062 GWHGASIY034106 GWHGASIY006064 GWHGASIY006005 GWHGASIY034105 GWHGASIY017266

MapMan bin: Lipid metabolism > fatty acid biosynthesis > fatty acid desaturation > delta-9 stearoyl-ACP desaturase
Identifier: 5.1.7.2
Parent bin: Lipid metabolism > fatty acid biosynthesis > fatty acid desaturation
